Riboflavin biosynthesis in Aquimarina intermedia

Class: Cofactor biosynthesis. Proteins placed by automatic annotation (unreviewed entries).

Sub-pathway: 2-hydroxy-3-oxobutyl phosphate from D-ribulose 5-phosphate
Step 1 of 1: 3,4-dihydroxy-2-butanone-4-phosphate synthase (EC 4.1.99.12). Genes: ribB (BD809_104121, A0A5S5C8I5)
  D-ribulose 5-phosphate = (2S)-2-hydroxy-3-oxobutyl phosphate + formate + H(+) [RHEA:18457]

Sub-pathway: 5-amino-6-(D-ribitylamino)uracil from GTP
Step 2 of 4: diaminohydroxyphosphoribosylaminopyrimidine deaminase (EC 3.5.4.26); 5-amino-6-(5-phosphoribosylamino)uracil reductase (EC 1.1.1.193). Genes: BD809_107167 (A0A5S5C1E4)
  2,5-diamino-6-hydroxy-4-(5-phosphoribosylamino)-pyrimidine + H2O + H(+) = 5-amino-6-(5-phospho-D-ribosylamino)uracil + NH4(+) [RHEA:21868]
  5-amino-6-(5-phospho-D-ribitylamino)uracil + NADP(+) = 5-amino-6-(5-phospho-D-ribosylamino)uracil + NADPH + H(+) [RHEA:17845]

Sub-pathway: riboflavin from 2-hydroxy-3-oxobutyl phosphate and 5-amino-6-(D-ribitylamino)uracil
Step 1 of 2: 6,7-dimethyl-8-ribityllumazine synthase (EC 2.5.1.78). Genes: ribH (BD809_106104, A0A5S5C0N2)
  (2S)-2-hydroxy-3-oxobutyl phosphate + 5-amino-6-(D-ribitylamino)uracil = 6,7-dimethyl-8-(1-D-ribityl)lumazine + phosphate + 2 H2O + H(+) [RHEA:26152]
